Carbohydrate metabolism > nucleotide sugar biosynthesis
Hordeum vulgare, MapMan bin assignment (PLAZA 5.0)

Identifier: 3.13
Parent bin: Carbohydrate metabolism
Child terms with annotated genes: Carbohydrate metabolism > nucleotide sugar biosynthesis > GDP-D-mannose biosynthesis (4); Carbohydrate metabolism > nucleotide sugar biosynthesis > GDP-L-fucose biosynthesis (6); Carbohydrate metabolism > nucleotide sugar biosynthesis > UDP-D-glucuronic acid biosynthesis (8); Carbohydrate metabolism > nucleotide sugar biosynthesis > UDP-D-galacturonic acid biosynthesis (6); Carbohydrate metabolism > nucleotide sugar biosynthesis > UDP-D-xylose biosynthesis (7); Carbohydrate metabolism > nucleotide sugar biosynthesis > nucleotide rhamnose biosynthesis (3); Carbohydrate metabolism > nucleotide sugar biosynthesis > UDP-L-arabinose biosynthesis (10); Carbohydrate metabolism > nucleotide sugar biosynthesis > UDP-D-glucose 4-epimerase (3); Carbohydrate metabolism > nucleotide sugar biosynthesis > UDP-N-acetylglucosamine biosynthesis (11)

Carbohydrate metabolism > nucleotide sugar biosynthesis > GDP-D-mannose biosynthesis (4):
Horvu_MOREX_1H01G049200, Horvu_MOREX_3H01G527700, Horvu_MOREX_4H01G332900, Horvu_MOREX_4H01G393800

Carbohydrate metabolism > nucleotide sugar biosynthesis > GDP-L-fucose biosynthesis (6):
- Horvu_MOREX_1H01G537300
- Horvu_MOREX_4H01G517800
- Horvu_MOREX_6H01G138900
- Horvu_MOREX_7H01G080100
- Horvu_MOREX_7H01G080400
- Horvu_MOREX_7H01G674100

Carbohydrate metabolism > nucleotide sugar biosynthesis > UDP-D-glucuronic acid biosynthesis (8):
Horvu_MOREX_7H01G513600 Horvu_MOREX_5H01G255200 Horvu_MOREX_4H01G083300 Horvu_MOREX_6H01G081000 Horvu_MOREX_4H01G143200 Horvu_MOREX_5H01G573300 Horvu_MOREX_7H01G580200 Horvu_MOREX_4H01G050700

Carbohydrate metabolism > nucleotide sugar biosynthesis > UDP-D-galacturonic acid biosynthesis (6):
Horvu_MOREX_2H01G615900, Horvu_MOREX_4H01G351200, Horvu_MOREX_5H01G443100, Horvu_MOREX_6H01G531400, Horvu_MOREX_7H01G172200, Horvu_MOREX_7H01G320600

Carbohydrate metabolism > nucleotide sugar biosynthesis > UDP-D-xylose biosynthesis (7):
Horvu_MOREX_1H01G372500, Horvu_MOREX_2H01G124400, Horvu_MOREX_3H01G536500, Horvu_MOREX_3H01G536600, Horvu_MOREX_3H01G698900, Horvu_MOREX_4H01G320800, Horvu_MOREX_4H01G324700

Carbohydrate metabolism > nucleotide sugar biosynthesis > nucleotide rhamnose biosynthesis (3):
Horvu_MOREX_4H01G324600, Horvu_MOREX_5H01G032000, Horvu_MOREX_6H01G392000

Carbohydrate metabolism > nucleotide sugar biosynthesis > UDP-L-arabinose biosynthesis (10):
Horvu_MOREX_2H01G221800, Horvu_MOREX_2H01G640200, Horvu_MOREX_2H01G688200, Horvu_MOREX_3H01G444400, Horvu_MOREX_4H01G232600, Horvu_MOREX_4H01G484400, Horvu_MOREX_5H01G451700, Horvu_MOREX_6H01G135800, Horvu_MOREX_7H01G422300, Horvu_MOREX_7H01G577500

Carbohydrate metabolism > nucleotide sugar biosynthesis > UDP-D-glucose 4-epimerase (3):
- Horvu_MOREX_5H01G311200
- Horvu_MOREX_5H01G476500
- Horvu_MOREX_1H01G618300

Carbohydrate metabolism > nucleotide sugar biosynthesis > UDP-N-acetylglucosamine biosynthesis (11):
- Horvu_MOREX_2H01G364200
- Horvu_MOREX_2H01G607700
- Horvu_MOREX_4H01G173600
- Horvu_MOREX_4H01G195800
- Horvu_MOREX_5H01G242700
- Horvu_MOREX_5H01G293700
- Horvu_MOREX_5H01G425200
- Horvu_MOREX_6H01G432700
- Horvu_MOREX_7H01G225800
- Horvu_MOREX_7H01G391000
- Horvu_MOREX_7H01G420500
